Butanoate metabolism in unclassified Veillonellaceae (metagenomic species pangenome msp_0406)
Subsystem of Gut microbiome atlas model msp_0406, a genome-scale metabolic model of unclassified Veillonellaceae (metagenomic species pangenome msp_0406). It holds 11 reactions.
The model file names no subsystems; reactions are grouped by the subsystem or pathway that their identifiers have in BiGG, VMH, KEGG or MetaCyc, so a group may be only a fragment of its pathway.

1. (R)-Malate:NAD+ oxidoreductase (decarboxylating), EC 1.1.1.83
   NAD + D-Malate <=> NADH + CO2 + Pyruvate  (cytosol)

2. 4-Hydroxybutanoate:NAD+ oxidoreductase, EC 1.1.1.61
   NADH + H+ + 4-Oxobutanoate => NAD + 4-Hydroxybutanoate  (cytosol)

3. acetyl-CoA: 4-hydroxybutanoate CoA transferase, EC 2.8.3.-
   Acetyl-CoA + 4-Hydroxybutanoate <=> Acetate + 4-Hydroxybutyryl-CoA  (cytosol)

4. Butanoyl-CoA:acetate CoA-transferase, EC 2.8.3.8
   Acetate + Butyryl-CoA => Acetyl-CoA + Butyrate  (cytosol)

5. 4-hydroxybutyryl-CoA dehydratase, EC 4.2.1.120
   4-Hydroxybutyryl-CoA <=> H2O + 3-Butenoyl-CoA  (cytosol)

6. Vinylacetyl-CoA delta3-delta2-isomerase, EC 5.3.3.3
   3-Butenoyl-CoA <=> Crotonyl-CoA  (cytosol)

7. Acetoin:NAD+ oxidoreductase, EC 1.1.1.5, 1.1.1.4
   NADH + H+ + DTYL => NAD + ACTN  (cytosol)

8. (S,S)-Butane-2,3-diol:NAD+ oxidoreductase, EC 1.1.1.76
   NADH + H+ + ACTN => NAD + (S,S)-2,3-Butanediol  (cytosol)

9. rxn02527, EC 1.1.1.-
   NADH + H+ + Butanal => NAD + n-Butanol  (cytosol)

10. rxn02528, EC 1.1.1.-
   NADPH + H+ + Butanal <=> NADP + n-Butanol  (cytosol)

11. 3-Butyn-1-al:NAD+ oxidoreductase, EC 1.2.1.3
   H2O + NAD + 3-Butyn-1-al => NADH + 2 H+ + 3-Butynoate  (cytosol)